PlantSEED subsystem: Phenylpropanoids general biosynthesis

Organism: Linum usitatissimum. PlantSEED functional roles with their genes and reactions; genes were assigned by protein similarity to curated Arabidopsis enzymes.

Phenylalanine ammonia-lyase (EC 4.3.1.24)
  genes: Lus10001405, Lus10013805, Lus10026518, Lus10040416, Lus10023531
  L-Phenylalanine <=> NH3 + (E)-Cinnamate
  L-Tyrosine => NH3 + 4-Coumarate
Trans-cinnamate 4-monooxygenase (EC 1.14.13.11)
  genes: Lus10019110, Lus10035011, Lus10021671, Lus10034449, Lus10027598
  NADPH + O2 + H+ + (E)-Cinnamate => H2O + NADP + 4-Coumarate
Ferulate-5-hydroxylase (EC 1.14.13.-)
  genes: Lus10000326, Lus10022303, Lus10014273, Lus10025975, Lus10041811, Lus10012583, Lus10041511, Lus10034300, Lus10012582, Lus10028361
  NADPH + O2 + H+ + Ferulaldehyde => H2O + NADP + 5-Hydroxyconiferaldehyde
  NADPH + O2 + H+ + Ferulate => H2O + NADP + 5-Hydroxyferulate
Coniferyl-aldehyde dehydrogenase (EC 1.2.1.68)
  genes: Lus10043245, Lus10019387, Lus10024259, Lus10023626, Lus10023625
  H2O + NADP + Sinapaldehyde => NADPH + 2 H+ + Sinapate
  H2O + NAD + Ferulaldehyde <=> NADH + 2 H+ + Ferulate
  H2O + NADP + Ferulaldehyde <=> NADPH + 2 H+ + Ferulate

Class: Cell wall

MetaCyc pathways covered: ferulate and sinapate biosynthesis; trans-cinnamoyl-CoA biosynthesis; phenylpropanoid biosynthesis, initial reactions